A KEGG organism pathway
Organism: Spongiibacter nanhainus (Prokaryotes > Bacteria > other Gammaproteobacteria > Spongiibacter)
Projected from a reference pathway through KEGG orthologs, so not all of it need apply to this organism.
Only part of this genome's gene assignments is listed here.

[Reactions]
- 2-Oxo-3-hydroxy-4-phosphobutanoate <=> O-Phospho-4-hydroxy-L-threonine. O-Phospho-4-hydroxy-L-threonine + 2-Oxoglutarate <=> 2-Oxo-3-hydroxy-4-phosphobutanoate + L-Glutamate (R05085, EC 2.6.1.52). Catalysed by phosphoserine aminotransferase: serC (I6N98_10640).
- O-Phospho-4-hydroxy-L-threonine => 2-Amino-3-oxo-4-phosphonooxybutyrate. O-Phospho-4-hydroxy-L-threonine + NAD+ <=> 2-Amino-3-oxo-4-phosphonooxybutyrate + NADH + H+ (R05681, EC 1.1.1.262). Catalysed by 4-hydroxythreonine-4-phosphate dehydrogenase: pdxA (I6N98_05930).
- 2-Amino-3-oxo-4-phosphonooxybutyrate => 3-Amino-2-oxopropyl phosphate. 2-Amino-3-oxo-4-phosphonooxybutyrate <=> 3-Amino-2-oxopropyl phosphate + CO2 (R07406, EC 1.1.1.262). Catalysed by 4-hydroxythreonine-4-phosphate dehydrogenase: pdxA.

The pathway described above: Vitamin B6 metabolism - Spongiibacter nanhainus
KEGG pathway snan00750
Class: Metabolism > Metabolism of cofactors and vitamins
